A KEGG organism pathway
Organism: Aquidulcibacter paucihalophilus (Prokaryotes > Bacteria > Alphaproteobacteria > Aquidulcibacter)
Derived from the reference map by orthology, which does not show that the pathway is active here.

[Reactions]
- L-Selenocysteine => L-Alanine + Hydrogen selenide. L-Selenocysteine + Reduced acceptor <=> Hydrogen selenide + L-Alanine + Acceptor (R03599, EC 4.4.1.16). Catalysed by cysteine desulfurase / selenocysteine lyase: KB221_06680.
- Hydrogen selenide => Selenophosphoric acid. ATP + Hydrogen selenide + H2O <=> AMP + Selenophosphoric acid + Orthophosphate (R03595, EC 2.7.9.3). Catalysed by selenide, water dikinase: selD (KB221_04110).
- Selenate => Adenylyl selenate. ATP + Selenate <=> Diphosphate + Adenylyl selenate (R04929, EC 2.7.7.4). Catalysed by bifunctional enzyme CysN/CysC: cysC (KB221_12005); sulfate adenylyltransferase subunit 2: cysD (KB221_12000).
- Se-Methyl-L-selenocysteine => Methaneselenol. Se-Methyl-L-selenocysteine + H2O <=> Pyruvate + Ammonia + Methaneselenol (R09366, EC 4.4.1.1). Catalysed by cystathionine gamma-lyase: KB221_05655.
- L-Selenocysteine => L-Selenocystathionine. O-Phosphorylhomoserine + L-Selenocysteine <=> L-Selenocystathionine + Orthophosphate (R04944, EC 2.5.1.48). Catalysed by cystathionine gamma-synthase: metB (KB221_03650).
- L-Selenocystathionine => Selenohomocysteine. L-Selenocystathionine + H2O <=> Selenohomocysteine + Ammonia + Pyruvate (R04941, EC 4.4.1.13). Catalysed by cysteine-S-conjugate beta-lyase: metC (KB221_10035).
- Selenohomocysteine => L-Selenomethionine. Selenohomocysteine + 5-Methyltetrahydropteroyltri-L-glutamate <=> L-Selenomethionine + Tetrahydropteroyltri-L-glutamate (R09365, EC 2.1.1.13). Catalysed by 5-methyltetrahydrofolate--homocysteine methyltransferase: metH (KB221_06040), KB221_06045.
- L-Selenomethionine => Methaneselenol. L-Selenomethionine + H2O <=> Methaneselenol + Ammonia + 2-Oxobutanoate (R04770, EC 4.4.1.1, 4.4.1.11). Catalysed by cystathionine gamma-lyase: KB221_05655; methionine-gamma-lyase: KB221_10050.
- L-Selenomethionine => Selenomethionyl-tRNA(Met). ATP + L-Selenomethionine + tRNA(Met) <=> AMP + Diphosphate + Selenomethionyl-tRNA(Met) (R04773, EC 6.1.1.10). Catalysed by methionyl-tRNA synthetase: metG (KB221_11105).
- L-Selenocysteine => L-Selenocystathionine. O-Succinyl-L-homoserine + L-Selenocysteine <=> L-Selenocystathionine + Succinate (R04946, EC 2.5.1.48). Catalysed by cystathionine gamma-synthase: metB.
- Selenite => Hydrogen selenide. Hydrogen selenide + 3 NADP+ + 3 H2O <=> Selenite + 3 NADPH + 5 H+ (R03596, EC 1.8.1.9). Catalysed by thioredoxin reductase (NADPH): KB221_03725, trxB (KB221_04075).
- Methylselenic acid => Methaneselenol. 2 NADPH + 2 H+ + Methylselenic acid <=> 2 NADP+ + 2 H2O + Methaneselenol (R09372, EC 1.8.1.9). Catalysed by thioredoxin reductase (NADPH): KB221_03725, trxB.

Name of this pathway: Selenocompound metabolism - Aquidulcibacter paucihalophilus
KEGG pathway apah00450
Class: Metabolism > Metabolism of other amino acids
